Organism: Virgibacillus salinus. Proteins placed by automatic annotation (unreviewed entries).

Sub-pathway: 2-amino-4-hydroxy-6-hydroxymethyl-7,8-dihydropteridine diphosphate from 7,8-dihydroneopterin triphosphate
Step 3 of 4: dihydroneopterin aldolase (EC 4.1.2.25). Genes: SAMN05216231_0005 (A0A1H0XMH6)
  7,8-dihydroneopterin = 6-hydroxymethyl-7,8-dihydropterin + glycolaldehyde [RHEA:10540]
Step 4 of 4: 2-amino-4-hydroxy-6-hydroxymethyldihydropteridine diphosphokinase (EC 2.7.6.3). Genes: SAMN05216231_0004 (A0A1H0XNC7)
  6-hydroxymethyl-7,8-dihydropterin + ATP = (7,8-dihydropterin-6-yl)methyl diphosphate + AMP + H(+) [RHEA:11412]

Sub-pathway: 7,8-dihydrofolate from 2-amino-4-hydroxy-6-hydroxymethyl-7,8-dihydropteridine diphosphate and 4-aminobenzoate
Step 1 of 2: dihydropteroate synthase (EC 2.5.1.15). Genes: SAMN05216231_0006 (A0A1H0XMP2)
  (7,8-dihydropterin-6-yl)methyl diphosphate + 4-aminobenzoate = 7,8-dihydropteroate + diphosphate [RHEA:19949]

Sub-pathway: 5,6,7,8-tetrahydrofolate from 7,8-dihydrofolate
Step 1 of 1: dihydrofolate reductase (EC 1.5.1.3). Genes: SAMN05216231_1927 (A0A1H1BV05)
  (6S)-5,6,7,8-tetrahydrofolate + NADP(+) = 7,8-dihydrofolate + NADPH + H(+) [RHEA:15009]

Pathway: tetrahydrofolate biosynthesis (cofactor biosynthesis) in Virgibacillus salinus.
